Organism: Asparagus officinalis
Source: MapMan bin assignment (PLAZA 5.0)

Genes assigned to this bin (4):
evm.TU.AsparagusV1_07.3854.V1.1, evm.TU.AsparagusV1_07.3847.V1.1, evm.TU.AsparagusV1_07.1984.V1.1, evm.TU.AsparagusV1_03.1113.V1.1

MapMan bin: Vesicle trafficking > exocytic trafficking > Exocyst complex > component EXO84
Identifier: 22.5.1.8
Parent bin: Vesicle trafficking > exocytic trafficking > Exocyst complex
